Pyrimidine metabolism - Pseudorhizobium banfieldiae
KEGG pathway rht00240
Organism: Pseudorhizobium banfieldiae (Prokaryotes > Bacteria > Alphaproteobacteria > Pseudorhizobium)
Projected from a reference pathway through KEGG orthologs, so not all of it need apply to this organism.
Class: Metabolism > Nucleotide metabolism

Pyrimidine degradation, uracil => beta-alanine, thymine => 3-aminoisobutanoate (module M00046, complete in this genome)
Step 1: Uracil <=> 5,6-Dihydrouracil. 5,6-Dihydrouracil + NAD+ <=> Uracil + NADH + H+ (R00977, EC 1.3.1.1). Catalysed by dihydropyrimidine dehydrogenase (NAD+) subunit PreT: NT26_2519; dihydropyrimidine dehydrogenase (NAD+) subunit PreA: pydA (NT26_2520).
Step 2: 5,6-Dihydrouracil <=> 3-Ureidopropionate. 5,6-Dihydrouracil + H2O <=> 3-Ureidopropionate (R02269, EC 3.5.2.2). Catalysed by dihydropyrimidinase: dht (NT26_2526).
Step 3: 3-Ureidopropionate => beta-Alanine. 3-Ureidopropionate + H2O <=> beta-Alanine + CO2 + Ammonia (R00905, EC 3.5.1.6). Catalysed by beta-ureidopropionase / N-carbamoyl-L-amino-acid hydrolase: NT26_2524.
Step 4: New starting compound: Thymine <=> (R)-5,6-Dihydrothymine. (R)-5,6-Dihydrothymine + NAD+ <=> Thymine + NADH + H+ (R11026, EC 1.3.1.1). Catalysed by dihydropyrimidine dehydrogenase (NAD+) subunit PreT: NT26_2519; dihydropyrimidine dehydrogenase (NAD+) subunit PreA: pydA.
Step 5: (R)-5,6-Dihydrothymine <=> (R)-3-Ureidoisobutyrate. (R)-5,6-Dihydrothymine + H2O <=> (R)-3-Ureidoisobutyrate (R03055, EC 3.5.2.2). Catalysed by dihydropyrimidinase: dht.
Step 6: (R)-3-Ureidoisobutyrate => (R)-3-Amino-2-methylpropanoate. (R)-3-Ureidoisobutyrate + H2O <=> (R)-3-Amino-2-methylpropanoate + CO2 + Ammonia (R04666, EC 3.5.1.6). Catalysed by beta-ureidopropionase / N-carbamoyl-L-amino-acid hydrolase: NT26_2524.

Pyrimidine ribonucleotide biosynthesis, UMP => UDP/UTP,CDP/CTP (module M00052, complete in this genome)
Step 1: UMP <=> UDP. ATP + UMP <=> ADP + UDP (R00158, EC 2.7.4.22). Catalysed by uridylate kinase: pyrH (NT26_1601).
Step 2: UDP <=> UTP. ATP + UDP <=> ADP + UTP (R00156, EC 2.7.4.6). Catalysed by nucleoside-diphosphate kinase: ndk (NT26_1150).
Step 3: UTP => CTP. ATP + UTP + Ammonia <=> ADP + Orthophosphate + CTP (R00571, EC 6.3.4.2). Catalysed by CTP synthase: pyrG (NT26_1766). Alternatively: ATP + UTP + L-Glutamine + H2O <=> ADP + Orthophosphate + CTP + L-Glutamate (R00573, EC 6.3.4.2). Catalysed by CTP synthase: pyrG.
Step 4: CTP <=> CDP. ATP + CDP <=> ADP + CTP (R00570, EC 2.7.4.6). Catalysed by nucleoside-diphosphate kinase: ndk.

De novo pyrimidine biosynthesis, glutamine (+ PRPP) => UMP (module M00051, partly present)
Step 1: L-Glutamine => Carbamoyl phosphate. 2 ATP + L-Glutamine + HCO3- + H2O <=> 2 ADP + Orthophosphate + L-Glutamate + Carbamoyl phosphate (R00575, EC 6.3.5.5). Catalysed by carbamoyl-phosphate synthase large subunit: carB (NT26_2285); carbamoyl-phosphate synthase small subunit: carA (NT26_2281).
Step 2: Carbamoyl phosphate => N-Carbamoyl-L-aspartate. Carbamoyl phosphate + L-Aspartate <=> Orthophosphate + N-Carbamoyl-L-aspartate (R01397, EC 2.1.3.2). Catalysed by aspartate carbamoyltransferase catalytic subunit: pyrB (NT26_1305).
Step 3: N-Carbamoyl-L-aspartate <=> (S)-Dihydroorotate. (S)-Dihydroorotate + H2O <=> N-Carbamoyl-L-aspartate (R01993, EC 3.5.2.3). Catalysed by dihydroorotase: pyrC (NT26_0060), pyrC (NT26_1304).
Step 4: (S)-Dihydroorotate <=> Orotate. (S)-Dihydroorotate + Quinone <=> Orotate + Hydroquinone (R01868, EC 1.3.5.2). Catalysed by dihydroorotate dehydrogenase: pyrD (NT26_0096).
Step 5: Orotate + 5-Phospho-alpha-D-ribose 1-diphosphate <=> Orotidine 5'-phosphate. Orotidine 5'-phosphate + Diphosphate <=> Orotate + 5-Phospho-alpha-D-ribose 1-diphosphate (R01870, EC 2.4.2.10). Catalysed by orotate phosphoribosyltransferase: pyrE (NT26_0061).
Step 6: Orotidine 5'-phosphate => UMP. Orotidine 5'-phosphate <=> UMP + CO2 (R00965, EC 4.1.1.23). Catalysed by orotidine-5'-phosphate decarboxylase: pyrF (NT26_4279).

Pyrimidine deoxyribonucleotide biosynthesis, UDP => dTTP (module M00938, partly present)
Step 1: UDP => dUDP. dUDP + Thioredoxin disulfide + H2O <=> Thioredoxin + UDP (R02018, EC 1.17.4.1). Catalysed by ribonucleoside-diphosphate reductase alpha chain: nrd (NT26_1524).
Step 2: dUDP <=> dUTP. ATP + dUDP <=> ADP + dUTP (R02331, EC 2.7.4.6). Catalysed by nucleoside-diphosphate kinase: ndk.
Step 3: dUTP => dUMP. dUTP + H2O <=> dUMP + Diphosphate (R02100, EC 3.6.1.23). Catalysed by dUTP diphosphatase: dut (NT26_4288).
Step 4: dUMP => dTMP. dUMP + 5,10-Methylenetetrahydrofolate <=> Dihydrofolate + dTMP (R02101, EC 2.1.1.45). Catalysed by thymidylate synthase: thyA (NT26_2107).
Step 5: dTMP => dTDP. ATP + dTMP <=> ADP + dTDP (R02094, EC 2.7.4.9). Catalysed by dTMP kinase: tmk (NT26_1786).
Step 6: dTDP <=> dTTP. ATP + dTDP <=> ADP + dTTP (R02093, EC 2.7.4.6). Catalysed by nucleoside-diphosphate kinase: ndk.

Deoxyribonucleotide biosynthesis, ADP/GDP/CDP/UDP => dATP/dGTP/dCTP/dUTP (module M00053, partly present)
Step 1: ADP => dADP. dADP + Thioredoxin disulfide + H2O <=> Thioredoxin + ADP (R02017, EC 1.17.4.1). Catalysed by ribonucleoside-diphosphate reductase alpha chain: nrd.
Step 2: dADP => dATP. ATP + dADP <=> ADP + dATP (R01137, EC 2.7.4.6). Catalysed by nucleoside-diphosphate kinase: ndk.
Step 3: New starting compound: GDP => dGDP. dGDP + Thioredoxin disulfide + H2O <=> GDP + Thioredoxin (R02019, EC 1.17.4.1). Catalysed by ribonucleoside-diphosphate reductase alpha chain: nrd.
Step 4: dGDP => dGTP. ATP + dGDP <=> ADP + dGTP (R01857, EC 2.7.4.6). Catalysed by nucleoside-diphosphate kinase: ndk.
Step 5: New starting compound: CDP => dCDP. dCDP + Thioredoxin disulfide + H2O <=> Thioredoxin + CDP (R02024, EC 1.17.4.1). Catalysed by ribonucleoside-diphosphate reductase alpha chain: nrd.
Step 6: dCDP <=> dCTP. ATP + dCDP <=> ADP + dCTP (R02326, EC 2.7.4.6). Catalysed by nucleoside-diphosphate kinase: ndk.
Step 7: New starting compound: UDP => dUDP. Reaction R02018 (nrd), as in step 1 of module M00938.
Step 8: dUDP <=> dUTP. Reaction R02331 (ndk), as in step 2 of module M00938.

Further reactions
  Uracil => UMP. UMP + Diphosphate <=> Uracil + 5-Phospho-alpha-D-ribose 1-diphosphate (R00966, EC 2.4.2.9). Catalysed by uracil phosphoribosyltransferase: upp (NT26_4173).
  UMP => Uridine. UMP + H2O <=> Uridine + Orthophosphate (R00963, EC 3.1.3.5). Catalysed by 5'/3'-nucleotidase: surE (NT26_1580); 5'-nucleotidase / UDP-sugar diphosphatase: NT26_2727.
  Uracil <=> Pseudouridine 5'-phosphate. Uracil + D-Ribose 5-phosphate <=> Pseudouridine 5'-phosphate + H2O (R01055, EC 4.2.1.70). Catalysed by pseudouridylate synthase: psuG (NT26_1896).
  dUMP => dUDP. ATP + dUMP <=> ADP + dUDP (R02098, EC 2.7.4.9). Catalysed by dTMP kinase: tmk.
  dUMP => Deoxyuridine. dUMP + H2O <=> Deoxyuridine + Orthophosphate (R02102, EC 3.1.3.5, 3.1.3.89). Catalysed by 5'/3'-nucleotidase: surE; 5'-nucleotidase: NT26_1084; 5'-nucleotidase / UDP-sugar diphosphatase: NT26_2727.
  Deoxyuridine => dUMP. ATP + Deoxyuridine <=> ADP + dUMP (R02099, EC 2.7.1.21). Catalysed by thymidine kinase: tdk (NT26_2393).
  Deoxyuridine <=> Uracil. Deoxyuridine + Orthophosphate <=> Uracil + 2-Deoxy-D-ribose 1-phosphate (R02484, EC 2.4.2.4). Catalysed by thymidine phosphorylase: deoA (NT26_4171).
  dTMP => Thymidine. dTMP + H2O <=> Thymidine + Orthophosphate (R01569, EC 3.1.3.5, 3.1.3.89). Catalysed by 5'/3'-nucleotidase: surE; 5'-nucleotidase: NT26_1084; 5'-nucleotidase / UDP-sugar diphosphatase: NT26_2727.
  Thymidine => dTMP. ATP + Thymidine <=> ADP + dTMP (R01567, EC 2.7.1.21). Catalysed by thymidine kinase: tdk.
  Thymidine <=> Thymine + 2-Deoxy-D-ribose 1-phosphate. Thymidine + Orthophosphate <=> Thymine + 2-Deoxy-D-ribose 1-phosphate (R01570, EC 2.4.2.4). Catalysed by thymidine phosphorylase: deoA.
  dTTP => dTMP. dTTP + H2O <=> dTMP + Diphosphate (R11323, EC 3.6.1.9, 3.6.1.-). Catalysed by nucleoside triphosphate diphosphatase: NT26_1640; nucleoside triphosphate pyrophosphatase: NT26_0191, NT26_3832.
  UTP => UMP. UTP + H2O <=> UMP + Diphosphate (R00662, EC 3.6.1.9, 3.6.1.-). Catalysed by nucleoside triphosphate diphosphatase: NT26_1640; nucleoside triphosphate pyrophosphatase: NT26_0191, NT26_3832.
  CTP => CMP. CTP + H2O <=> CMP + Diphosphate (R00515, EC 3.6.1.9, 3.6.1.-). Catalysed by nucleoside triphosphate diphosphatase: NT26_1640; nucleoside triphosphate pyrophosphatase: NT26_0191, NT26_3832.
  CMP => Cytidine. CMP + H2O <=> Cytidine + Orthophosphate (R00511, EC 3.1.3.5). Catalysed by 5'/3'-nucleotidase: surE; 5'-nucleotidase / UDP-sugar diphosphatase: NT26_2727.
  CMP <=> CDP. ATP + CMP <=> ADP + CDP (R00512, EC 2.7.4.25). Catalysed by CMP/dCMP kinase: cmk (NT26_4016).
  dCMP => Deoxycytidine. dCMP + H2O <=> Deoxycytidine + Orthophosphate (R01664, EC 3.1.3.5, 3.1.3.89). Catalysed by 5'/3'-nucleotidase: surE; 5'-nucleotidase: NT26_1084; 5'-nucleotidase / UDP-sugar diphosphatase: NT26_2727.
  dCMP <=> dCDP. ATP + dCMP <=> ADP + dCDP (R01665, EC 2.7.4.25). Catalysed by CMP/dCMP kinase: cmk.
  2'-Deoxy-5-hydroxymethylcytidine-5'-diphosphate => 2'-Deoxy-5-hydroxymethylcytidine-5'-triphosphate. 2'-Deoxy-5-hydroxymethylcytidine-5'-diphosphate + ATP <=> 2'-Deoxy-5-hydroxymethylcytidine-5'-triphosphate + ADP (R00139, EC 2.7.4.6). Catalysed by nucleoside-diphosphate kinase: ndk.
  Deoxycytidine => Deoxyuridine. Deoxycytidine + H2O <=> Deoxyuridine + Ammonia (R02485, EC 3.5.4.5). Catalysed by cytidine deaminase: cdd (NT26_4168).
  dCTP => dUTP. dCTP + H2O <=> dUTP + Ammonia (R02325, EC 3.5.4.13). Catalysed by dCTP deaminase: dcd (NT26_0087).
  Cytidine => Uridine. Cytidine + H2O <=> Uridine + Ammonia (R01878, EC 3.5.4.5). Catalysed by cytidine deaminase: cdd.
  2',3'-Cyclic UMP => 3'-UMP. 2',3'-Cyclic UMP + H2O <=> 3'-UMP (R03538, EC 3.1.4.16). Catalysed by 2',3'-cyclic-nucleotide 2'-phosphodiesterase / 3'-nucleotidase: cpdB (NT26_1541); 2',3'-cyclic-nucleotide 2'-phosphodiesterase: NT26_2674.
  3'-UMP => Uridine. 3'-UMP + H2O <=> Uridine + Orthophosphate (R01877, EC 3.1.3.6). Catalysed by 2',3'-cyclic-nucleotide 2'-phosphodiesterase / 3'-nucleotidase: cpdB; 5'/3'-nucleotidase: surE.
  2',3'-Cyclic CMP => 3'-CMP. 2',3'-Cyclic CMP + H2O <=> 3'-CMP (R03929, EC 3.1.4.16). Catalysed by 2',3'-cyclic-nucleotide 2'-phosphodiesterase / 3'-nucleotidase: cpdB; 2',3'-cyclic-nucleotide 2'-phosphodiesterase: NT26_2674.
  3'-CMP => Cytidine. 3'-CMP + H2O <=> Cytidine + Orthophosphate (R02370, EC 3.1.3.6). Catalysed by 2',3'-cyclic-nucleotide 2'-phosphodiesterase / 3'-nucleotidase: cpdB; 5'/3'-nucleotidase: surE.

Modules complete in this genome
  Pyrimidine degradation, uracil => beta-alanine, thymine => 3-aminoisobutanoate (M00046)
  Pyrimidine ribonucleotide biosynthesis, UMP => UDP/UTP,CDP/CTP (M00052)
